Siroheme biosynthesis in Kazachstania africana CBS 2517

Class: Porphyrin-containing compound metabolism. Proteins placed by automatic annotation (unreviewed entries).

Other members. Genes: KAFR0G02310 (KAFR_0G02310, H2AY15)
